L-tyrosine biosynthesis III

Organism: Humulus lupulus
Source: HopCyc enzyme list, placed on PMN pathways by enzyme name (computationally predicted pathway/genome database)

Steps:
1. chorismate => prephenate (EC 5.4.99.5; CHORISMATEMUT-RXN)
   enzyme: chorismate mutase, encoded by 004802F.G1, 000043F.G37, 000018F.G28, 001402F.G10
2. prephenate + L-aspartate <=> L-arogenate + oxaloacetate (EC 2.6.1.78; PREPHENATE-ASP-TRANSAMINE-RXN)
   no enzyme is linked to this step in the database
3. prephenate + L-glutamate <=> L-arogenate + 2-oxoglutarate (EC 2.6.1.79; PREPHENATE-TRANSAMINE-RXN)
   no enzyme is linked to this step in the database
   follows step 1
4. L-arogenate + NAD+ => L-tyrosine + CO2 + NADH (EC 1.3.1.43; CYCLOHEXADIENYL-DEHYDROGENASE-RXN)
   enzyme: arogenate dehydrogenase, encoded by 002677F.G13, 003837F.G5, 001048F.G11, 004990F.G26, 006624F.G1, 005312F.G2, 002677F.G12
   follows step 2

Genes (11): 004802F.G1, 000043F.G37, 000018F.G28, 001402F.G10, 002677F.G13, 003837F.G5, 001048F.G11, 004990F.G26, 006624F.G1, 005312F.G2, 002677F.G12

Identifier: PWY-6120
Pathway class: L-tyrosine Biosynthesis
Expected taxonomic range: Embryophyta; Fungi; Bacteria
References: PMID 12354106, 4206476, 4379953, 15171683, 2590341

Summary (from the reference record of this pathway):
General Background The three aromatic amino acids, L-tryptophan, L-tyrosine, and L-phenylalanine, derived from the common precursor chorismate, are constituents of proteins, and precursors of many plant secondary metabolites. Two steps are required for conversion of prephenate to L-tyrosine: a dehydrogenation/decarboxylation and a transamination. Two possible routes for this conversion are known. In the route described in tyrosine biosynthesis I the decarboxylation occurs first, resulting in the intermediate 4-hydroxyphenylpyruvate, followed by a transamination to L-tyrosine. In the second route, described here, transamination occurs first, resulting in formation of L-arogenate, which is subsequently decarboxylated to L-tyrosine. While the first route has been confirmed in many microorganisms, including E.coli and yeast, some other bacteria, including cyanobacteria, as well as many plants, employ the arogenate route [PMID 4206476, 3298985]. The two routes have been reported to co-exist in many microorganisms. In addition, the 4-hydroxyphenylpyruvate route cannot be completely ruled out for plants based on these facts: 1) early studies detected prephenate dehydrogenase activity in mung bean shoots [PMID 4379953]. 2) the Arabidopsis arogenate dehydrogenase TyrAAT2 presents a weak prephenate dehydrogenase activity [PMID 12354106], even though the high Km for prephenate and low specific activity of prephenate dehydrogenase reaction indicates the reaction is unlikely physiologically significant. Two types of arogenate dehydrogenase are known, that utilze either NADP+ or NAD+. These two types are described by the pathways tyrosine biosynthesis II and tyrosine biosynthesis III, respectively. About This Pathway The two key reactions in this pathway are catalyzed by the enzymes prephenate aminotransferase and arogenate dehydrogenase, respectively. Arogenate is the branch-point and the immediate precursor for the synthesis of both tyrosine and phenylalanine. Arogenate dehydrogenase is the key enzyme channeling arogenate towards tyrosine synthesis. Its activity is strongly feedback inhibited by tyrosine. The Arabidopsis arogenate dehydrogenase [PMID 12354106], as well as the enzyme from the cyanobacterium Synechocystis sp. PCC 6803 [PMID 15171683], are strictly NADP-dependent (see tyrosine biosynthesis II). The enzymes from maize and the actinobacterium Actinoplanes missouriensis [PMID 2590341] are strictly NAD-dependent.
